# Glycine, serine and threonine metabolism - Borreliella bissettii
KEGG pathway bbs00260
Organism: Borreliella bissettii (Prokaryotes > Bacteria > Spirochaetota > Borreliella)
The steps and any description are KEGG's general ones. This genome's genes are matched to them by orthology.
Only part of this genome's gene assignments is listed here.
Class: Metabolism > Amino acid metabolism

[Reactions]
* Glycine <=> L-Serine. 5,10-Methylenetetrahydrofolate + Glycine + H2O <=> Tetrahydrofolate + L-Serine (R00945, EC 2.1.2.1). Catalysed by glycine hydroxymethyltransferase: glyA (BbiDN127_0605).
* 2-Phospho-D-glycerate <=> 3-Phospho-D-glycerate (R01518, EC 5.4.2.11). Catalysed by 2,3-bisphosphoglycerate-dependent phosphoglycerate mutase: gpmA (BbiDN127_0669).
